Glycolate biosynthesis in Pseudomonas lini

Class: Organic acid metabolism. Proteins placed by automatic annotation (unreviewed entries).

Sub-pathway: glycolate from 2-phosphoglycolate
Step 1 of 1: phosphoglycolate phosphatase (EC 3.1.3.18). Genes: SAMN04490191_1673 (A0A0J6H1I4)
  2-phosphoglycolate + H2O = glycolate + phosphate [RHEA:14369]
